Lipid metabolism > glycerolipid synthesis > phosphatidic acid > phosphatidic acid phosphatase
Cyanidioschyzon merolae, MapMan bin assignment (Mercator4 X4, Ensembl Plants 39)

Identifier: 5.2.1.5
Parent bin: Lipid metabolism > glycerolipid synthesis > phosphatidic acid

Genes assigned to this bin (1):
- CYME_CMN061C (hypothetical protein)
